# Carbohydrate metabolism

Organism: Triticum dicoccoides
Source: MapMan bin assignment (PLAZA 5.0)

Carbohydrate metabolism > sucrose metabolism (124):
LOC119266644 LOC119268093 LOC119269545 LOC119269701 LOC119269814 LOC119269816 LOC119269893 LOC119270082 LOC119270411 LOC119274305 LOC119276111 LOC119276955 LOC119277716 LOC119277820 LOC119277821 LOC119278137 LOC119278550 LOC119281016 LOC119285410 LOC119286539 LOC119286552 LOC119288144 LOC119288355 LOC119288357 LOC119292117
LOC119293337 LOC119295218 LOC119295238 LOC119296208 LOC119296422 LOC119298323 LOC119298339 LOC119298726 LOC119302838 LOC119306633 LOC119306634 LOC119306918 LOC119311004 LOC119311528 LOC119314245 LOC119316796 LOC119317946 LOC119318722 LOC119319334 LOC119323183 LOC119323661 LOC119324805 LOC119324953 LOC119325613 LOC119325817
LOC119327915 LOC119328114 LOC119328983 LOC119329066 LOC119329083 LOC119330970 LOC119331447 LOC119334556 LOC119335163 LOC119335297 LOC119336842 LOC119338267 LOC119339893 LOC119341931 LOC119345611 LOC119353790 LOC119355095 LOC119356081 LOC119360541 LOC119362975 LOC119364220 LOC119364741 LOC119365033 LOC119365888 LOC119368142
TRIDC1AG014720 TRIDC1AG034920 TRIDC1AG050580 TRIDC1AG052250 TRIDC1BG018840 TRIDC1BG057410 TRIDC1BG059280 TRIDC2AG042400 TRIDC2AG044130 TRIDC2AG055570 TRIDC2AG068850 TRIDC2AG068950 TRIDC2BG000470 TRIDC2BG045520 TRIDC2BG046860 TRIDC3AG008640 TRIDC3AG013330 TRIDC3AG022070 TRIDC3AG041010 TRIDC3AG042240 TRIDC3AG073170 TRIDC3BG011880 TRIDC3BG017800 TRIDC3BG025810 TRIDC3BG046230
TRIDC3BG063940 TRIDC3BG084550 TRIDC4AG016560 TRIDC4AG019990 TRIDC4AG039090 TRIDC4AG041680 TRIDC4AG072040 TRIDC4AG072050 TRIDC4AG072070 TRIDC4AG072160 TRIDC4BG007370 TRIDC4BG034250 TRIDC5AG042910 TRIDC5AG068960 TRIDC5BG074420 TRIDC6AG007630 TRIDC6AG007640 TRIDC6AG019850 TRIDC6AG060070 TRIDC6BG010870 TRIDC6BG025850 TRIDC7AG000840 TRIDC7AG000860 TRIDC7AG000940

Carbohydrate metabolism > gluconeogenesis (8):
LOC119269701, LOC119277716, LOC119281016, LOC119290951, LOC119345611, TRIDC2AG029070, TRIDC2BG032730, TRIDC4AG011450

Carbohydrate metabolism > fermentation (25):
LOC119286350, LOC119286352, LOC119295352, LOC119323214, LOC119329488, LOC119340369, LOC119340542, LOC119349331, LOC119358890, LOC119358891, LOC119367123, LOC119367127, LOC119367187, LOC119367204, TRIDC2AG008480, TRIDC2BG084540, TRIDC3AG012480, TRIDC3BG016790, TRIDC4AG032230, TRIDC4BG016460, TRIDC4BG033660, TRIDC6AG010540, TRIDC7AG058160, TRIDC7AG058200, TRIDC7BG017040

Carbohydrate metabolism > plastidial glycolysis (24):
- LOC119266665 (fructose-bisphosphate aldolase 1, chloroplastic-like)
- LOC119274417 (fructose-bisphosphate aldolase 3, chloroplastic-like)
- LOC119275279 (pyruvate kinase isozyme G, chloroplastic-like)
- LOC119276451 (plastidial pyruvate kinase 2-like)
- LOC119286386 (fructose-bisphosphate aldolase, chloroplastic)
- LOC119295384 (fructose-bisphosphate aldolase, chloroplastic-like)
- LOC119301441 (enolase 1, chloroplastic-like)
- LOC119307858 (ATP-dependent 6-phosphofructokinase 5, chloroplastic-like)
- LOC119316370 (glyceraldehyde-3-phosphate dehydrogenase GAPCP1, chloroplastic-like)
- LOC119322848 (glyceraldehyde-3-phosphate dehydrogenase GAPCP1, chloroplastic-like)
- LOC119329184 (glyceraldehyde-3-phosphate dehydrogenase GAPCP2, chloroplastic-like)
- LOC119354608 (pyruvate kinase isozyme A, chloroplastic-like)
- TRIDC1AG046720
- TRIDC1BG037490
- TRIDC1BG052870
- TRIDC2BG036090
- TRIDC4AG045000
- TRIDC4BG003670
- TRIDC5AG016960
- TRIDC5AG047950
- TRIDC5BG019140
- TRIDC5BG033550
- TRIDC5BG051750
- TRIDC7BG013010

Carbohydrate metabolism > nucleotide sugar biosynthesis (102):
- TRIDC3BG057710
- TRIDC6AG021080
- LOC119348840 (trifunctional UDP-glucose 4,6-dehydratase/UDP-4-keto-6-deoxy-D-glucose 3,5-epimerase/UDP-4-keto-L-rhamnose-reductase RHM1-like)
- LOC119307145 (trifunctional UDP-glucose 4,6-dehydratase/UDP-4-keto-6-deoxy-D-glucose 3,5-epimerase/UDP-4-keto-L-rhamnose-reductase RHM1-like)
- LOC119286871 (UDP-glucose 6-dehydrogenase 4-like)
- LOC119295449 (UDP-glucose 6-dehydrogenase 4-like)
- LOC119356479 (probable UDP-arabinose 4-epimerase 2)
- LOC119285317 (UDP-glucuronic acid decarboxylase 1-like)
- TRIDC7BG064850
- LOC119329079 (probable UDP-arabinose 4-epimerase 3)
- LOC119292137 (bifunctional fucokinase/fucose pyrophosphorylase-like)
- LOC119295608 (glutamine--fructose-6-phosphate aminotransferase [isomerizing] 2-like)
- LOC119329157 (UDP-sugar pyrophosphorylase)
- TRIDC4AG026670
- TRIDC3AG051130
- LOC119341212 (UDP-glucuronate 4-epimerase 1-like)
- TRIDC7AG008950
- LOC119336809 (probable UDP-arabinose 4-epimerase 3)
- LOC119354477 (N-acetyl-D-glucosamine kinase-like)
- TRIDC7AG024490
- TRIDC5AG012840
- LOC119311222 (UDP-glucose 4-epimerase 3-like)
- TRIDC1AG026270
- TRIDC1AG034710
- LOC119356736 (probable inactive UDP-arabinopyranose mutase 2)
- TRIDC7AG070370
- LOC119322532 (bifunctional dTDP-4-dehydrorhamnose 3,5-epimerase/dTDP-4-dehydrorhamnose reductase)
- LOC119289103 (UDP-glucose 6-dehydrogenase 2-like)
- TRIDC1AG040390
- LOC119337931 (N-acetyl-D-glucosamine kinase-like)
- TRIDC7AG043250
- NUDT9 (nudix hydrolase homolog 9)
- LOC119311874 (UDP-glucose 6-dehydrogenase 4)
- LOC119365374 (UDP-N-acetylglucosamine diphosphorylase 1-like)
- LOC119286325 (UDP-glucose 6-dehydrogenase 4-like)
- TRIDC4BG007890
- LOC119270696 (UDP-D-apiose/UDP-D-xylose synthase)
- LOC119300878 (glutamine--fructose-6-phosphate aminotransferase [isomerizing] 2-like)
- LOC119278913 (UDP-D-apiose/UDP-D-xylose synthase-like)
- LOC119277587 (probable mannose-1-phosphate guanylyltransferase 3)
- LOC119356210 (UDP-N-acetylglucosamine diphosphorylase 1-like)
- LOC119302032 (glucosamine 6-phosphate N-acetyltransferase 1-like)
- LOC119304223 (bifunctional fucokinase/fucose pyrophosphorylase-like)
- LOC119336812 (L-arabinokinase-like)
- LOC119322264 (L-arabinokinase-like)
- TRIDC7BG024320
- LOC119353321 (UDP-glucuronic acid decarboxylase 4-like)
- TRIDC2BG070250
- TRIDC7BG015020
- TRIDC7BG043780
- TRIDC1AG006140
- LOC119308368 (glutamine--fructose-6-phosphate aminotransferase [isomerizing] 2-like)
- TRIDC5BG031470
- TRIDC1AG065100
- LOC119337370 (UDP-sugar pyrophosphorylase-like)
- LOC119311049 (probable UDP-arabinose 4-epimerase 1)
- TRIDC7AG033200
- TRIDC2BG039400
- LOC119285406 (trifunctional UDP-glucose 4,6-dehydratase/UDP-4-keto-6-deoxy-D-glucose 3,5-epimerase/UDP-4-keto-L-rhamnose-reductase RHM1-like)
- LOC119315191 (L-arabinokinase-like)
- LOC119329626 (L-arabinokinase-like)
- LOC119290988 (UDP-glucuronate 4-epimerase 3-like)
- LOC119290858 (probable mannose-1-phosphate guanylyltransferase 1)
- LOC119302230 (probable UDP-arabinose 4-epimerase 1)
- TRIDC2BG016250
- TRIDC6AG025310
- TRIDC4AG061030
- TRIDC4BG043980
- LOC119303200 (UDP-glucose 6-dehydrogenase 4-like)
- TRIDC6BG050400
- TRIDC6BG061670
- TRIDC6AG042980
- TRIDC6BG013180
- LOC119349871 (UDP-glucose 4-epimerase 1-like)
- TRIDC3BG050180
- LOC119290802 (trifunctional UDP-glucose 4,6-dehydratase/UDP-4-keto-6-deoxy-D-glucose 3,5-epimerase/UDP-4-keto-L-rhamnose-reductase RHM1-like)
- TRIDC4BG036860
- LOC119310972 (UDP-glucuronate 4-epimerase 6-like)
- TRIDC6AG008780
- TRIDC4AG007050
- TRIDC2BG065820
- LOC119302170 (UDP-glucuronate 4-epimerase 6-like)
- LOC119356265 (galacturonokinase-like)
- LOC119317431 (bifunctional dTDP-4-dehydrorhamnose 3,5-epimerase/dTDP-4-dehydrorhamnose reductase-like)
- TRIDC3AG044270
- TRIDC4BG024710
- LOC119285295 (trifunctional UDP-glucose 4,6-dehydratase/UDP-4-keto-6-deoxy-D-glucose 3,5-epimerase/UDP-4-keto-L-rhamnose-reductase RHM1-like)
- LOC119286201 (glutamine--fructose-6-phosphate aminotransferase [isomerizing] 2-like)
- LOC119302550 (UDP-glucose 4-epimerase 3-like)
- LOC119365967 (probable inactive UDP-arabinopyranose mutase 2)
- TRIDC5AG029760
- TRIDC4AG013500
- LOC119332211 (UDP-glucuronate 4-epimerase 1-like)
- LOC119285124 (UDP-glucuronate 4-epimerase 3-like)
- TRIDC1BG040060
- LOC119290782 (UDP-glucuronic acid decarboxylase 1-like)
- LOC119298872 (trifunctional UDP-glucose 4,6-dehydratase/UDP-4-keto-6-deoxy-D-glucose 3,5-epimerase/UDP-4-keto-L-rhamnose-reductase RHM1-like)
- LOC119353854 (UDP-arabinopyranose mutase 3-like)
- LOC119329804 (probable inositol oxygenase)
- LOC119269578 (probable mannose-1-phosphate guanylyltransferase 3)
- LOC119363034 (UDP-arabinopyranose mutase 3)
- LOC119310825 (glucosamine 6-phosphate N-acetyltransferase 1-like)

Carbohydrate metabolism > starch metabolism (111):
- TRIDC1BG017290
- LOC119303729 (alpha-amylase AMY3)
- TRIDC5BG040780
- TRIDC5AG075030
- LOC119330223 (pullulanase 1, chloroplastic-like)
- LOC119310081 (alpha-amylase isozyme 3A)
- TRIDC5BG030550
- TRIDC3AG052760
- TRIDC6BG018600
- LOC119337381 (soluble starch synthase 2-3, chloroplastic/amyloplastic-like)
- TRIDC5AG038900
- LOC119269606 (alpha-glucan phosphorylase, H isozyme-like)
- LOC119339660 (1,4-alpha-glucan-branching enzyme, chloroplastic/amyloplastic-like)
- LOC119293643 (glucose-1-phosphate adenylyltransferase large subunit, chloroplastic/amyloplastic-like)
- TRIDC4AG046860
- LOC119287662 (alpha-glucan water dikinase, chloroplastic-like)
- LOC119362569 (4-alpha-glucanotransferase DPE2)
- LOC119304112 (beta-amylase 2, chloroplastic-like)
- TRIDC6BG058390
- LOC119277620 (alpha-glucan phosphorylase, H isozyme-like)
- LOC119268343 (beta-amylase 1, chloroplastic-like)
- LOC119328767 (MAR-binding filament-like protein 1)
- TRIDC7BG022070
- LOC119292139 (phosphoglucan phosphatase DSP4, amyloplastic-like)
- LOC119278197 (isoamylase 2, chloroplastic-like)
- TRIDC6BG055970
- TRIDC2BG047810
- LOC119325075 (alpha-amylase type B isozyme-like)
- TRIDC1BG025330
- TRIDC7AG023510
- TRIDC3BG019230
- TRIDC5AG024850
- LOC119292352 (beta-amylase-like)
- TRIDC4AG043940
- LOC119353429 (4-alpha-glucanotransferase DPE2-like)
- TRIDC1AG013390
- LOC119349798 (phosphoglucan phosphatase LSF1, chloroplastic-like)
- TRIDC6BG031510
- LOC119287940 (granule-bound starch synthase 1, chloroplastic/amyloplastic)
- LOC119364194 (1,4-alpha-glucan-branching enzyme 2, chloroplastic/amyloplastic)
- LOC119332789 (alpha-glucan water dikinase, chloroplastic-like)
- LOC119311876 (alpha-1,4 glucan phosphorylase L isozyme, chloroplastic/amyloplastic-like)
- TRIDC2BG032310
- LOC119274526 (plastidic glucose transporter 4-like)
- TRIDC3AG014610
- TRIDC6BG055940
- LOC119291552 (alpha-amylase isozyme 3D-like)
- TRIDC5AG071270
- LOC119365727 (starch synthase 3, chloroplastic/amyloplastic-like)
- TRIDC2AG019950
- TRIDC5BG041060
- TRIDC7BG046100
- TRIDC7AG032310
- LOC119327341 (glucose-1-phosphate adenylyltransferase small subunit, chloroplastic/amyloplastic-like)
- TRIDC5BG072720
- TRIDC2AG062700
- LOC119364163 (probable alpha-amylase 2)
- TRIDC2AG054090
- LOC119349702 (glucose-1-phosphate adenylyltransferase large subunit, chloroplastic/amyloplastic)
- LOC119288124 (phosphoglucan, water dikinase, chloroplastic-like)
- LOC119323186 (soluble starch synthase 2-2, chloroplastic/amyloplastic-like)
- LOC119337973 (alpha-amylase type A isozyme)
- TRIDC1AG020270
- LOC119276538 (alpha-amylase 3, chloroplastic-like)
- TRIDC2AG045200
- LOC119356535 (starch synthase 3, chloroplastic/amyloplastic-like)
- LOC119328070 (phosphoglucan, water dikinase, chloroplastic-like)
- TRIDC4BG055290
- LOC119318097 (alpha-amylase type B isozyme-like)
- TRIDC7BG002820
- TRIDC4BG000600
- LOC119364924 (granule-bound starch synthase 1b, chloroplastic/amyloplastic)
- LOC119318098 (alpha-amylase type B isozyme-like)
- LOC119301824 (alpha-amylase isozyme 3A-like)
- LOC119288218 (probable starch synthase 4, chloroplastic/amyloplastic)
- LOC119294670 (phosphoglucan phosphatase LSF1, chloroplastic-like)
- LOC119317971 (alpha-amylase type B isozyme)
- LOC119337424 (1,4-alpha-glucan-branching enzyme 3, chloroplastic/amyloplastic-like)
- TRIDC2AG028590
- TRIDC6BG058410
- LOC119333566 (1,4-alpha-glucan-branching enzyme 3, chloroplastic/amyloplastic-like)
- TRIDC7AG076220
- LOC119312413 (alpha-amylase AMY3-like)
- LOC119316570 (myosin-11-like)
- LOC119312409 (alpha-amylase AMY3-like)
- LOC119304393 (beta-amylase)
- LOC119349088 (alpha-glucan water dikinase, chloroplastic-like)
- LOC119301244 (glucose-1-phosphate adenylyltransferase small subunit 1, chloroplastic/amyloplastic-like)
- LOC119268645 (alpha-amylase 3, chloroplastic-like)
- LOC119355036 (probable alpha-amylase 2)
- LOC119308481 (phosphoglucan phosphatase LSF2, chloroplastic-like)
- TRIDC2BG066710
- TRIDC5AG038670
- LOC119355065 (1,4-alpha-glucan-branching enzyme 2, chloroplastic/amyloplastic)
- TRIDC7BG021110
- LOC119363408 (beta-amylase Tri a 17)
- LOC119341517 (glucose-1-phosphate adenylyltransferase small subunit, chloroplastic/amyloplastic)
- LOC119317866 (soluble starch synthase 2-2, chloroplastic/amyloplastic-like)
- TRIDC2BG023970
- LOC119331011 (granule-bound starch synthase 1, chloroplastic/amyloplastic)
- TRIDC5AG067430
- TRIDC2AG028570
- TRIDC1AG013070
- LOC119294681 (protein FLOURY ENDOSPERM 6, chloroplastic-like)
- LOC119342026 (isoamylase 2, chloroplastic-like)
- TRIDC7AG076190
- TRIDC7BG013950-8026
- TRIDC7BG046090
- TRIDC1BG059480
- LOC119338297 (pullulanase 1, chloroplastic-like)
- LOC119320490 (beta-amylase 1, chloroplastic-like)

Carbohydrate metabolism > trehalose metabolism (21):
LOC119271968, LOC119275029, LOC119309185, LOC119317355, LOC119321869, LOC119324082, LOC119336275, LOC119338788, LOC119349019, LOC119351828, TRIDC1AG050090, TRIDC2AG020270, TRIDC2BG024250, TRIDC2BG024280, TRIDC2BG025080, TRIDC2BG062750, TRIDC5AG031490, TRIDC6AG045540, TRIDC6BG053200, TRIDC7AG022560, TRIDC7BG012870

Carbohydrate metabolism > oligosaccharide metabolism (18):
- TRIDC1AG063820
- LOC119290649 (galactinol synthase 2-like)
- LOC119267269 (probable galactinol--sucrose galactosyltransferase 2)
- LOC119275138 (probable galactinol--sucrose galactosyltransferase 2)
- LOC119353177 (galactinol synthase 2-like)
- LOC119285528 (galactinol synthase 1-like)
- LOC119362324 (galactinol synthase 3-like)
- TRIDC1BG072990
- LOC119362293 (galactinol synthase 2-like)
- LOC119329720 (probable galactinol--sucrose galactosyltransferase 1)
- LOC119274924 (galactinol--sucrose galactosyltransferase-like)
- LOC119329985 (probable galactinol--sucrose galactosyltransferase 6)
- LOC119338477 (probable galactinol--sucrose galactosyltransferase 1)
- LOC119353205 (galactinol synthase 2-like)
- LOC119267091 (galactinol--sucrose galactosyltransferase-like)
- TRIDC3BG010880
- LOC119339011 (probable galactinol--sucrose galactosyltransferase 6)
- LOC119367228 (galactinol synthase 2-like)

Carbohydrate metabolism > sorbitol metabolism (6):
- LOC119336444 (sorbitol dehydrogenase-like)
- LOC119274468 (NADP-dependent D-sorbitol-6-phosphate dehydrogenase-like)
- LOC119314743 (NADP-dependent D-sorbitol-6-phosphate dehydrogenase-like)
- LOC119271046 (NADP-dependent D-sorbitol-6-phosphate dehydrogenase-like)
- LOC119334245 (sorbitol dehydrogenase-like)
- LOC119322609 (NADP-dependent D-sorbitol-6-phosphate dehydrogenase-like)

Carbohydrate metabolism > mannose metabolism (17):
- LOC119285931 (mannose-6-phosphate isomerase 1-like)
- TRIDC1AG032160
- TRIDC5BG017410
- LOC119271046 (NADP-dependent D-sorbitol-6-phosphate dehydrogenase-like)
- TRIDC5AG015430
- LOC119329468 (phosphomannomutase/phosphoglucomutase-like)
- LOC119338804 (phosphomannomutase/phosphoglucomutase-like)
- LOC119334506 (haloacid dehalogenase-like hydrolase domain-containing protein Sgpp)
- LOC119339144 (haloacid dehalogenase-like hydrolase domain-containing protein Sgpp)
- LOC119274468 (NADP-dependent D-sorbitol-6-phosphate dehydrogenase-like)
- TRIDC4AG068130
- TRIDC3AG005080
- TRIDC7AG002480
- TRIDC3BG005350
- TRIDC4BG023310
- LOC119314743 (NADP-dependent D-sorbitol-6-phosphate dehydrogenase-like)
- LOC119322609 (NADP-dependent D-sorbitol-6-phosphate dehydrogenase-like)

Carbohydrate metabolism > galactose metabolism (3):
- LOC119312655 (galactokinase-like)
- TRIDC4AG053970
- TRIDC4AG053910

Carbohydrate metabolism > ribose metabolism (2):
LOC119276476 TRIDC3AG036530

Carbohydrate metabolism > oxidative pentose phosphate pathway (30):
- LOC119278236 (transaldolase-like)
- LOC119285534 (inactive glucose-6-phosphate 1-dehydrogenase 4, chloroplastic-like)
- LOC119288477 (6-phosphogluconate dehydrogenase, decarboxylating 2, chloroplastic)
- LOC119290656 (inactive glucose-6-phosphate 1-dehydrogenase 4, chloroplastic-like)
- LOC119302195 (ribulose-phosphate 3-epimerase, cytoplasmic isoform-like)
- LOC119302565 (probable 6-phosphogluconolactonase 4, chloroplastic)
- LOC119316251 (glucose-6-phosphate 1-dehydrogenase, chloroplastic-like)
- LOC119317001 (glucose-6-phosphate 1-dehydrogenase, cytoplasmic isoform-like)
- LOC119322714 (glucose-6-phosphate 1-dehydrogenase, cytoplasmic isoform-like)
- LOC119322980 (glucose-6-phosphate 1-dehydrogenase, chloroplastic-like)
- LOC119330019 (transketolase, chloroplastic)
- LOC119330079 (probable 6-phosphogluconolactonase 3, chloroplastic)
- LOC119353863 (probable 6-phosphogluconolactonase 2)
- LOC119355521 (glucose-6-phosphate 1-dehydrogenase, cytoplasmic isoform)
- LOC119362082 (glucose-6-phosphate 1-dehydrogenase 2, chloroplastic-like)
- LOC119363040 (probable 6-phosphogluconolactonase 2)
- LOC119364676 (glucose-6-phosphate 1-dehydrogenase, cytoplasmic isoform)
- LOC119367119 (transketolase, chloroplastic-like)
- TRIDC1BG060140
- TRIDC2AG007480
- TRIDC2AG008380
- TRIDC2AG031760
- TRIDC2BG010030
- TRIDC3AG062240
- TRIDC3AG071330
- TRIDC4AG067400
- TRIDC5BG046600
- TRIDC5BG050690
- TRIDC6AG007950
- TRIDC7AG010750

Identifier: 3
Child terms with annotated genes: Carbohydrate metabolism > sucrose metabolism (124); Carbohydrate metabolism > gluconeogenesis (8); Carbohydrate metabolism > fermentation (25); Carbohydrate metabolism > plastidial glycolysis (24); Carbohydrate metabolism > nucleotide sugar biosynthesis (102); Carbohydrate metabolism > starch metabolism (111); Carbohydrate metabolism > trehalose metabolism (21); Carbohydrate metabolism > oligosaccharide metabolism (18); Carbohydrate metabolism > sorbitol metabolism (6); Carbohydrate metabolism > mannose metabolism (17); Carbohydrate metabolism > galactose metabolism (3); Carbohydrate metabolism > ribose metabolism (2); Carbohydrate metabolism > oxidative pentose phosphate pathway (30)
